L-histidine degradation into L-glutamate in Lates calcarifer

Class: Amino-acid degradation. Proteins placed by automatic annotation (unreviewed entries).

Sub-pathway: N-formimidoyl-L-glutamate from L-histidine
Step 1 of 3: histidine ammonia-lyase (EC 4.3.1.3). Genes: HAL (A0A4W6F1V5)
  L-histidine = trans-urocanate + NH4(+) [RHEA:21232]
Step 2 of 3: urocanate hydratase (EC 4.2.1.49). Genes: UROC1 (A0A4W6EZ58)
  4-imidazolone-5-propanoate = trans-urocanate + H2O [RHEA:13101]
Step 3 of 3: imidazolonepropionase (EC 3.5.2.7). Genes: AMDHD1 (A0A4W6G4G7)
  4-imidazolone-5-propanoate + H2O = N-formimidoyl-L-glutamate [RHEA:23660]

Not placed at a step:
Other members. Genes: FTCD (A0A4W6BJV5)
